# Vesicle trafficking > retrograde trafficking > vesicle tethering > DSL1 tethering complex > component MIP3

Organism: Arabidopsis thaliana
Source: MapMan bin assignment (MapMan store resource 532)

Genes assigned to this bin (1):
- AT2G42700 (vesicle docking protein)

Identifier: 22.2.3.2.4
Parent bin: Vesicle trafficking > retrograde trafficking > vesicle tethering > DSL1 tethering complex
